Organism: Populus trichocarpa
Source: PlantGSEA

Genes (9):
Potri.001G238700, Potri.009G039200, Potri.004G191200, Potri.008G062300, Potri.009G147900, Potri.010G195700, Potri.013G089200, Potri.009G148000, Potri.004G187400

Gene list: KEGG_HSP20_FAMILY_PROTEIN
HSP20 family protein
